Organism: Bailinhaonella thermotolerans. Proteins placed by automatic annotation (unreviewed entries).

Sub-pathway: L-serine from 3-phospho-D-glycerate
Step 1 of 3: phosphoglycerate dehydrogenase (EC 1.1.1.95); 2-oxoglutarate reductase (EC 1.1.1.399). Genes: D5H75_27390 (A0A3A4AUG3)
  (2R)-3-phosphoglycerate + NAD(+) = 3-phosphooxypyruvate + NADH + H(+) [RHEA:12641]
  (R)-2-hydroxyglutarate + NAD(+) = 2-oxoglutarate + NADH + H(+) [RHEA:49612]
Step 2 of 3: phosphoserine transaminase (EC 2.6.1.52). Genes: serC (D5H75_20970, A0A3A4AP48)
  O-phospho-L-serine + 2-oxoglutarate = 3-phosphooxypyruvate + L-glutamate [RHEA:14329]
  4-(phosphooxy)-L-threonine + 2-oxoglutarate = (R)-3-hydroxy-2-oxo-4-phosphooxybutanoate + L-glutamate [RHEA:16573]
Step 3 of 3: phosphoserine phosphatase (EC 3.1.3.3). Genes: serB (D5H75_39610, A0A3A4A0C8)
  O-phospho-L-serine + H2O = L-serine + phosphate [RHEA:21208]
  O-phospho-D-serine + H2O = D-serine + phosphate [RHEA:24873]

Pathway: L-serine biosynthesis (amino-acid biosynthesis) in Bailinhaonella thermotolerans.
